# Lipid metabolism > sphingolipid biosynthesis > sphingoid long-chain base phosphate phosphatase

Organism: Lonicera japonica
Source: MapMan bin assignment (PLAZA 5.0)

Genes assigned to this bin (2):
- Lj1A1134T63
- Lj2A362T41

Identifier: 5.4.9
Parent bin: Lipid metabolism > sphingolipid biosynthesis
